Pathway: Bacterial chemotaxis - Haloferax gibbonsii
KEGG pathway hgi02030
Organism: Haloferax gibbonsii (Prokaryotes > Archaea > Methanobacteriota > Haloferax)
Genes are placed on KEGG's reference pathway by orthology. The organism may not use every step.
Only part of this genome's gene assignments is listed here.
Class: Cellular Processes > Cell motility

Interactions and regulation (reference wiring, genes placed by orthology):
  Key: -> activation, -| inhibition, => induced expression, =| repressed expression, --- binding, -+- dissociation, ..> indirect effect, -/- lost interaction, ... state change.
  ABY42_05985 [cheA] -> ABY42_05990 [cheB] (phosphorylation)
  ABY42_05990 [cheB] -> ABY42_11085 [mcp]/ABY42_14995 [mcp] (demethylation, inhibition)
  ABY42_11085 [mcp]/ABY42_14995 [mcp] -> ABY42_05985 [cheA]
  ABY42_05895 [cheD] -> ABY42_11085 [mcp]/ABY42_14995 [mcp]
  ABY42_05980 [cheR] -> ABY42_11085 [mcp]/ABY42_14995 [mcp] (methylation, inhibition)

Genes:
  ABY42_05980: chemotaxis protein CheR [K00575; EC 2.1.1.80]
  ABY42_11085: transducer protein Htr36 [K03406]
  ABY42_14995: chemotaxis protein [K03406]
  ABY42_05985: chemotaxis protein CheA [K03407; EC 2.7.13.3]
  ABY42_05895: chemotaxis protein CheD [K03411; EC 3.5.1.44]
  ABY42_05990: chemotaxis protein [K03412; EC 3.1.1.61, 3.5.1.44]
